Organism: Microbacterium testaceum. Proteins placed by automatic annotation (unreviewed entries).

Sub-pathway: (S)-lactate from pyruvate
Step 1 of 1: L-lactate dehydrogenase (EC 1.1.1.27). Genes: ldh (DC432_07430, A0A2T7WKS6), ldh_2 (MTE01_14390, A0A4Y3QJQ1)
  (S)-lactate + NAD(+) = pyruvate + NADH + H(+) [RHEA:23444]

Pathway: pyruvate fermentation to lactate (fermentation) in Microbacterium testaceum.
